Putrescine biosynthesis I

Organism: Eucalyptus grandis
Source: Plant Reactome R-EGR-1119447; GO: obsolete putrescine biosynthetic process from arginine (GO:0033388)

Inferred computationally, by protein orthology, from the curated rice pathway; names of forms and residue numbers follow that pathway's proteins.

Part of: Amine and polyamine biosynthesis

Steps:

Step 1. Arginine decarboxylase
Equation: L-Arg => CO2 + AGM
Takes place in: cytosol
Catalyst: LOC104453387, arginine decarboxylase activity (EC 4.1.1.19)
Where:
  L-Arg = L-argininium(1+)
  AGM = agmatinium(2+)
Leads on, in another pathway, to: Agmatine deiminase (in Putrescine biosynthesis II)

Genes (1): LOC104453387